Pathway: Phosphonate and phosphinate metabolism - Marinovum algicola
KEGG pathway malg00440
Organism: Marinovum algicola (Prokaryotes > Bacteria > Alphaproteobacteria > Marinovum)
The steps and any description are KEGG's general ones. This genome's genes are matched to them by orthology.
Class: Metabolism > Metabolism of other amino acids

Reactions
* alpha-D-Ribose 1-methylphosphonate 5-triphosphate => alpha-D-Ribose 1-methylphosphonate 5-phosphate. alpha-D-Ribose 1-methylphosphonate 5-triphosphate + H2O <=> alpha-D-Ribose 1-methylphosphonate 5-phosphate + Diphosphate (R10186, EC 3.6.1.63). Catalysed by alpha-D-ribose 1-methylphosphonate 5-triphosphate diphosphatase: MALG_02256, MALG_02847.
* alpha-D-Ribose 1,2-cyclic phosphate 5-phosphate => D-Ribose 1,5-bisphosphate. alpha-D-Ribose 1,2-cyclic phosphate 5-phosphate + H2O <=> D-Ribose 1,5-bisphosphate (R10205, EC 3.1.4.55). Catalysed by phosphoribosyl 1,2-cyclic phosphate phosphodiesterase: MALG_01513.
